Biotin biosynthesis in Yersinia canariae

Class: Cofactor biosynthesis. Proteins placed by automatic annotation (unreviewed entries).

Sub-pathway: 7,8-diaminononanoate from 8-amino-7-oxononanoate (SAM route)
Step 1 of 1: adenosylmethionine--8-amino-7-oxononanoate transaminase (EC 2.6.1.62). Genes: bioA (F0T03_15130, A0A857F1G4)
  (8S)-8-amino-7-oxononanoate + S-adenosyl-L-methionine = S-adenosyl-4-methylsulfanyl-2-oxobutanoate + (7R,8S)-7,8-diammoniononanoate [RHEA:16861]

Sub-pathway: biotin from 7,8-diaminononanoate
Step 1 of 2: dethiobiotin synthase (EC 6.3.3.3). Genes: bioD (F0T03_10890, A0A857EYU8), bioD (F0T03_15110, A0A857F0Z0)
  (7R,8S)-7,8-diammoniononanoate + CO2 + ATP = (4R,5S)-dethiobiotin + ADP + phosphate + 3 H(+) [RHEA:15805]
Step 2 of 2: biotin synthase (EC 2.8.1.6). Genes: bioB (F0T03_15125, A0A857F3N7)
  (4R,5S)-dethiobiotin + (sulfur carrier)-SH + 2 reduced [2Fe-2S]-[ferredoxin] + 2 S-adenosyl-L-methionine = (sulfur carrier)-H + biotin + 2 5'-deoxyadenosine + 2 L-methionine + 2 oxidized [2Fe-2S]-[ferredoxin] [RHEA:22060]

Not placed at a step:
Member: malonyl-[acyl-carrier protein] O-methyltransferase (EC 2.1.1.197). Genes: bioC (F0T03_15115, A0A857F5V4)
  malonyl-[ACP] + S-adenosyl-L-methionine = malonyl-[ACP] methyl ester + S-adenosyl-L-homocysteine [RHEA:17105]
Member: 8-amino-7-oxononanoate synthase (EC 2.3.1.47). Genes: bioF (F0T03_15120, A0A857F1K0)
  6-carboxyhexanoyl-[ACP] + L-alanine + H(+) = (8S)-8-amino-7-oxononanoate + holo-[ACP] + CO2 [RHEA:42288]
Member: pimeloyl-[acyl-carrier protein] methyl ester esterase (EC 3.1.1.85). Genes: bioH (F0T03_20805, A0A857F4E1)
  6-carboxyhexanoyl-[ACP] methyl ester + H2O = 6-carboxyhexanoyl-[ACP] + methanol + H(+) [RHEA:42700]
